Organism: Bdellovibrio bacteriovorus. Proteins placed by automatic annotation (unreviewed entries).

Other members. Genes: acpP (AZI86_14040, A0A150WK34)

Pathway: KDO(2)-lipid A biosynthesis (glycolipid biosynthesis) in Bdellovibrio bacteriovorus.
